Organism: Spirodela polyrhiza
Source: MapMan bin assignment (PLAZA 5.0)

Genes assigned to this bin (2):
- Spipo2G0106900
- Spipo9G0012500

MapMan bin: Chromatin organisation > post-translational histone modification > histone lysine methylation > COMPASS histone trimethylation complex > component WDR5
Identifier: 12.3.3.1.3
Parent bin: Chromatin organisation > post-translational histone modification > histone lysine methylation > COMPASS histone trimethylation complex
